Predicted complex ADNP-ZMYM2-ZMYM3
Organism: Homo sapiens
Complex Portal accession: CPX-23964

Components:
1. ZMYM3 (Zinc finger MYM-type protein 3, UniProt Q14202)
2. ADNP (Activity-dependent neuroprotector homeobox protein, UniProt Q9H2P0)
3. ZMYM2 (Zinc finger MYM-type protein 2, UniProt Q9UBW7)

hu.MAP: huMAP3_09582.1
Evidence: machine learning method evidence used in automatic assertion (ECO:0008004)